A KEGG organism pathway
Organism: Sulfuricaulis limicola (Prokaryotes > Bacteria > other Gammaproteobacteria > Sulfuricaulis)
Genes are placed on KEGG's reference pathway by orthology. The organism may not use every step.

Reaction sequence 1
1. Sedoheptulose 7-phosphate <=> D-glycero-beta-D-manno-Heptose 7-phosphate (R05645, EC 5.3.1.28). Catalysed by D-sedoheptulose 7-phosphate isomerase: SCL_0512.
2. D-glycero-beta-D-manno-Heptose 7-phosphate => D-glycero-beta-D-manno-Heptose 1,7-bisphosphate. ATP + D-glycero-beta-D-manno-Heptose 7-phosphate <=> ADP + D-glycero-beta-D-manno-Heptose 1,7-bisphosphate (R05646, EC 2.7.1.167). Catalysed by D-glycero-beta-D-manno-heptose-7-phosphate kinase: SCL_1189.
3. D-glycero-beta-D-manno-Heptose 1,7-bisphosphate => D-glycero-beta-D-manno-Heptose 1-phosphate. D-glycero-beta-D-manno-Heptose 1,7-bisphosphate + H2O <=> D-glycero-beta-D-manno-Heptose 1-phosphate + Orthophosphate (R05647, EC 3.1.3.82). Catalysed by D-glycero-D-manno-heptose 1,7-bisphosphate phosphatase: SCL_2539.
4. D-glycero-beta-D-manno-Heptose 1-phosphate => ADP-D-glycero-beta-D-manno-heptose. ATP + D-glycero-beta-D-manno-Heptose 1-phosphate <=> Diphosphate + ADP-D-glycero-beta-D-manno-heptose (R05644, EC 2.7.7.70). Catalysed by D-glycero-beta-D-manno-heptose 1-phosphate adenylyltransferase: SCL_0510.
5. ADP-D-glycero-beta-D-manno-heptose <=> ADP-L-glycero-beta-D-manno-heptose (R05176, EC 5.1.3.20). Catalysed by ADP-L-glycero-D-manno-heptose 6-epimerase: SCL_1190.

Reaction sequence 2
1. D-Ribulose 5-phosphate <=> D-Arabinose 5-phosphate. D-Arabinose 5-phosphate <=> D-Ribulose 5-phosphate (R01530, EC 5.3.1.13). Catalysed by arabinose-5-phosphate isomerase: SCL_2209.
2. D-Arabinose 5-phosphate => 3-Deoxy-D-manno-octulosonate 8-phosphate. 3-Deoxy-D-manno-octulosonate 8-phosphate + Orthophosphate <=> Phosphoenolpyruvate + D-Arabinose 5-phosphate + H2O (R03254, EC 2.5.1.55). Catalysed by 2-dehydro-3-deoxyphosphooctonate aldolase (KDO 8-P synthase): SCL_1548.
3. 3-Deoxy-D-manno-octulosonate 8-phosphate => 3-Deoxy-D-manno-octulosonate. 3-Deoxy-D-manno-octulosonate 8-phosphate + H2O <=> 3-Deoxy-D-manno-octulosonate + Orthophosphate (R03350, EC 3.1.3.45). Catalysed by 3-deoxy-D-manno-octulosonate 8-phosphate phosphatase (KDO 8-P phosphatase): SCL_2210.
4. 3-Deoxy-D-manno-octulosonate => CMP-3-deoxy-D-manno-octulosonate. CTP + 3-Deoxy-D-manno-octulosonate <=> Diphosphate + CMP-3-deoxy-D-manno-octulosonate (R03351, EC 2.7.7.38). Catalysed by 3-deoxy-manno-octulosonate cytidylyltransferase (CMP-KDO synthetase): SCL_1355.

Reaction sequence 3
1. D-Glucose 1-phosphate => dTDP-glucose. dTTP + D-Glucose 1-phosphate <=> Diphosphate + dTDP-glucose (R02328, EC 2.7.7.24). Catalysed by glucose-1-phosphate thymidylyltransferase: SCL_1617.
2. dTDP-glucose => dTDP-4-oxo-6-deoxy-D-glucose. dTDP-glucose <=> dTDP-4-oxo-6-deoxy-D-glucose + H2O (R06513, EC 4.2.1.46). Catalysed by dTDP-glucose 4,6-dehydratase: SCL_1618.
3. dTDP-4-oxo-6-deoxy-D-glucose <=> dTDP-4-dehydro-beta-L-rhamnose (R06514, EC 5.1.3.13). Catalysed by dTDP-4-dehydrorhamnose 3,5-epimerase: SCL_1616, SCL_1719.
4. dTDP-4-dehydro-beta-L-rhamnose => dTDP-L-rhamnose. dTDP-L-rhamnose + NADP+ <=> dTDP-4-dehydro-beta-L-rhamnose + NADPH + H+ (R02777, EC 1.1.1.133). Catalysed by dTDP-4-dehydrorhamnose reductase: SCL_1615.

Reaction sequence 4
1. D-Fructose 6-phosphate => D-Mannose 6-phosphate. D-Mannose 6-phosphate <=> D-Fructose 6-phosphate (R00772, EC 5.3.1.8). Catalysed by mannose-1-phosphate guanylyltransferase / mannose-6-phosphate isomerase: SCL_1195.
2. D-Mannose 6-phosphate <=> D-Mannose 1-phosphate (R01818, EC 5.4.2.8). Catalysed by phosphomannomutase / phosphoglucomutase: SCL_0473.
3. D-Mannose 1-phosphate <=> GDP-mannose. GTP + D-Mannose 1-phosphate <=> Diphosphate + GDP-mannose (R00885, EC 2.7.7.13). Catalysed by mannose-1-phosphate guanylyltransferase / mannose-6-phosphate isomerase: SCL_1195.
4. GDP-mannose => GDP-4-dehydro-6-deoxy-D-mannose. GDP-mannose <=> GDP-4-dehydro-6-deoxy-D-mannose + H2O (R00888, EC 4.2.1.47). Catalysed by GDPmannose 4,6-dehydratase: SCL_1196.
5. GDP-4-dehydro-6-deoxy-D-mannose => GDP-4-amino-4,6-dideoxy-alpha-D-mannose. GDP-4-amino-4,6-dideoxy-alpha-D-mannose + 2-Oxoglutarate <=> GDP-4-dehydro-6-deoxy-D-mannose + L-Glutamate (R10460, EC 2.6.1.102). Catalysed by perosamine synthetase: SCL_1222.

Reaction sequence 5 (genes listed for only part of it)
1. D-Glucose 1-phosphate <=> CDP-glucose. CTP + D-Glucose 1-phosphate <=> Diphosphate + CDP-glucose (R00956, EC 2.7.7.33). Catalysed by glucose-1-phosphate cytidylyltransferase: SCL_1723.
2. CDP-glucose => CDP-4-dehydro-6-deoxy-D-glucose. CDP-glucose <=> CDP-4-dehydro-6-deoxy-D-glucose + H2O (R02426, EC 4.2.1.45). Catalysed by CDP-glucose 4,6-dehydratase: SCL_1720.
3. CDP-4-dehydro-6-deoxy-D-glucose => CDP-4-dehydro-3,6-dideoxy-D-glucose. CDP-4-dehydro-3,6-dideoxy-D-glucose + NAD+ + H2O <=> CDP-4-dehydro-6-deoxy-D-glucose + NADH + H+ (R03391, EC 1.17.1.1). Catalysed by CDP-4-dehydro-6-deoxyglucose reductase, E3: SCL_0636, SCL_0684. Alternatively: CDP-4-dehydro-3,6-dideoxy-D-glucose + NADP+ + H2O <=> CDP-4-dehydro-6-deoxy-D-glucose + NADPH + H+ (R03392, EC 1.17.1.1). Catalysed by CDP-4-dehydro-6-deoxyglucose reductase, E3: SCL_0636, SCL_0684.
4. CDP-4-dehydro-3,6-dideoxy-D-glucose => CDP-abequose. Reaction R08711. No gene is listed for this step.

Reaction sequence 6 (genes listed for only part of it)
1. UDP-glucose => UDP-glucuronate. UDP-glucose + H2O + 2 NAD+ <=> UDP-glucuronate + 2 NADH + 2 H+ (R00286, EC 1.1.1.22). Catalysed by UDPglucose 6-dehydrogenase: SCL_1231.
2. UDP-glucuronate => UDP-L-Ara4O. Reaction R07658. No gene is listed for this step.
3. UDP-L-Ara4O => UDP-L-Ara4N. Reaction R07659. No gene is listed for this step.
4. UDP-L-Ara4N => UDP-L-Ara4FN. Reaction R07660. No gene is listed for this step.
5. UDP-L-Ara4FN => Undecaprenyl phosphate alpha-L-Ara4FN. UDP-L-Ara4FN + di-trans,poly-cis-Undecaprenyl phosphate <=> Undecaprenyl phosphate alpha-L-Ara4FN + UDP (R07661, EC 2.4.2.53). Catalysed by undecaprenyl-phosphate 4-deoxy-4-formamido-L-arabinose transferase: SCL_0153.
6. Undecaprenyl phosphate alpha-L-Ara4FN => Undecaprenyl phosphate alpha-L-Ara4N. Undecaprenyl phosphate alpha-L-Ara4FN + H2O <=> Undecaprenyl phosphate alpha-L-Ara4N + Formate (R07662, EC 3.5.1.-). Catalysed by undecaprenyl phosphate-alpha-L-ara4FN deformylase: SCL_0156.

Reaction sequence 7 (genes listed for only part of it)
1. Sedoheptulose 7-phosphate <=> D-glycero-alpha-D-manno-Heptose 7-phosphate (R09769, EC 5.3.1.28). Catalysed by D-sedoheptulose 7-phosphate isomerase: SCL_0512.
2. D-glycero-alpha-D-manno-Heptose 7-phosphate => D-glycero-alpha-D-manno-Heptose 1,7-bisphosphate. Reaction R09770. No gene is listed for this step.
3. D-glycero-alpha-D-manno-Heptose 1,7-bisphosphate => D-glycero-alpha-D-manno-Heptose 1-phosphate. D-glycero-alpha-D-manno-Heptose 1,7-bisphosphate + H2O <=> D-glycero-alpha-D-manno-Heptose 1-phosphate + Orthophosphate (R09771, EC 3.1.3.83). Catalysed by D-glycero-D-manno-heptose 1,7-bisphosphate phosphatase: SCL_2539.
4. D-glycero-alpha-D-manno-Heptose 1-phosphate => GDP-D-glycero-alpha-D-manno-heptose. Reaction R09772. No gene is listed for this step.

Reaction sequence 8 (genes listed for only part of it)
1. UDP-N-acetyl-alpha-D-glucosamine => UDP-N-acetyl-2-amino-2-deoxy-D-glucuronate. UDP-N-acetyl-alpha-D-glucosamine + 2 NAD+ + H2O <=> UDP-N-acetyl-2-amino-2-deoxy-D-glucuronate + 2 NADH + 2 H+ (R00421, EC 1.1.1.136). Catalysed by UDP-N-acetyl-D-glucosamine/UDP-N-acetyl-D-galactosamine dehydrogenase: SCL_1191.
2. UDP-N-acetyl-2-amino-2-deoxy-D-glucuronate <=> UDP-N-acetyl-D-galactosaminuronic acid. Reaction R08706. No gene is listed for this step.
3. From the substrate of step 1: UDP-N-acetyl-alpha-D-glucosamine => UDP-N-acetyl-D-galactosamine. Reaction R00418. No gene is listed for this step.
4. UDP-N-acetyl-D-galactosamine => UDP-N-acetyl-D-galactosaminuronic acid. UDP-N-acetyl-D-galactosamine + 2 NAD+ + H2O <=> UDP-N-acetyl-D-galactosaminuronic acid + 2 NADH + 2 H+ (R06894, EC 1.1.1.-). Catalysed by UDP-N-acetyl-D-glucosamine/UDP-N-acetyl-D-galactosamine dehydrogenase: SCL_1191.

Reaction sequence 9 (genes listed for only part of it)
1. UDP-N-acetyl-alpha-D-glucosamine => UDP-2-acetamido-4-dehydro-2,6-dideoxyglucose. Reaction R10266. No gene is listed for this step.
2. UDP-2-acetamido-4-dehydro-2,6-dideoxyglucose => UDP-2-acetamido-2,6-dideoxy-alpha-D-glucose. UDP-2-acetamido-4-dehydro-2,6-dideoxyglucose + NADPH + H+ <=> UDP-2-acetamido-2,6-dideoxy-alpha-D-glucose + NADP+ (R12556, EC 1.1.1.426). Catalysed by UDP-N-acetyl-alpha-D-quinovosamine dehydrogenase: SCL_1228. Alternatively: UDP-2-acetamido-4-dehydro-2,6-dideoxyglucose + NADH + H+ <=> UDP-2-acetamido-2,6-dideoxy-alpha-D-glucose + NAD+ (R12760, EC 1.1.1.426). Catalysed by UDP-N-acetyl-alpha-D-quinovosamine dehydrogenase: SCL_1228.

Further reactions
GDP-4-dehydro-6-deoxy-D-mannose => GDP-L-fucose. GDP-L-fucose + NADP+ <=> GDP-4-dehydro-6-deoxy-D-mannose + NADPH + H+ (R05692, EC 1.1.1.271). Catalysed by GDP-L-fucose synthase: SCL_1197.
D-Glucose 1-phosphate <=> UDP-glucose. UTP + D-Glucose 1-phosphate <=> Diphosphate + UDP-glucose (R00289, EC 2.7.7.9). Catalysed by UTP--glucose-1-phosphate uridylyltransferase: SCL_1232.
N-Acetyl-alpha-D-glucosamine 1-phosphate => UDP-N-acetyl-alpha-D-glucosamine. UTP + N-Acetyl-alpha-D-glucosamine 1-phosphate <=> Diphosphate + UDP-N-acetyl-alpha-D-glucosamine (R00416, EC 2.7.7.23). Catalysed by bifunctional UDP-N-acetylglucosamine pyrophosphorylase / glucosamine-1-phosphate N-acetyltransferase: SCL_2785.

This pathway is O-Antigen nucleotide sugar biosynthesis - Sulfuricaulis limicola.
KEGG pathway slim00541
Class: Metabolism > Glycan biosynthesis and metabolism

Modules complete in this genome
CMP-KDO biosynthesis, ribulose-5P => CMP-KDO (M00063)
ADP-LDmanHep biosynthesis, sedoheptulose-7P => ADP-LDmanHep (M00064)
dTDP-L-Rha biosynthesis, Glc-1P => dTDP-L-Rha (M00793)
GDP-L-Fuc biosynthesis, GDP-Man => GDP-L-Fuc (M01016)
GDP-D-Rha4N biosynthesis, Fru-6P => GDP-D-Rha4N (M01006)
